Protein homeostasis > ubiquitin-proteasome system > ubiquitin-fold protein deconjugation > ubiquitin deconjugation > UCH deubiquitinase activities > deubiquitinase (UCH1/2)
Oryza sativa ssp. indica, MapMan bin assignment (PLAZA 5.0)

Identifier: 19.2.3.1.3.1
Parent bin: Protein homeostasis > ubiquitin-proteasome system > ubiquitin-fold protein deconjugation > ubiquitin deconjugation > UCH deubiquitinase activities

Genes assigned to this bin (2):
- OsR498G0203091200.01
- OsR498G0205026100.01
